D-alanine biosynthesis in Martelella mediterranea DSM 17316

Class: Amino-acid biosynthesis. Proteins placed by automatic annotation (unreviewed entries).

Sub-pathway: D-alanine from L-alanine
Step 1 of 1: alanine racemase (EC 5.1.1.1). Genes: alr (Mame_02659, A0A1U9Z2Q7)
  L-alanine = D-alanine [RHEA:20249]
